# Tyrosine metabolism - Brevundimonas bullata
KEGG pathway bbul00350
Organism: Brevundimonas bullata (Prokaryotes > Bacteria > Alphaproteobacteria > Brevundimonas)
The steps and any description are KEGG's general ones. This genome's genes are matched to them by orthology.
Class: Metabolism > Amino acid metabolism

[Tyrosine degradation, tyrosine => homogentisate (module M00044, complete in this genome)]
1) L-Tyrosine <=> 3-(4-Hydroxyphenyl)pyruvate. L-Tyrosine + 2-Oxoglutarate <=> 3-(4-Hydroxyphenyl)pyruvate + L-Glutamate (R00734, EC 2.6.1.1, 2.6.1.57, 2.6.1.9). Catalysed by aspartate aminotransferase: U0030_09810; histidinol-phosphate aminotransferase: hisC (U0030_13405); aromatic-amino-acid transaminase: U0030_10860.
2) 3-(4-Hydroxyphenyl)pyruvate => Homogentisate. 3-(4-Hydroxyphenyl)pyruvate + Oxygen <=> Homogentisate + CO2 (R02521, EC 1.13.11.27). Catalysed by 4-hydroxyphenylpyruvate dioxygenase: hppD (U0030_13025).
3) Homogentisate => 4-Maleylacetoacetate. Homogentisate + Oxygen <=> 4-Maleylacetoacetate (R02519, EC 1.13.11.5). Catalysed by homogentisate 1,2-dioxygenase: hmgA (U0030_12850).
4) 4-Maleylacetoacetate <=> 4-Fumarylacetoacetate (R03181, EC 5.2.1.2). Catalysed by maleylacetoacetate isomerase: maiA (U0030_10890), maiA (U0030_15330).
5) 4-Fumarylacetoacetate => Acetoacetate + Fumarate. Acetoacetate + Fumarate <=> 4-Fumarylacetoacetate + H2O (R01364, EC 3.7.1.2). Catalysed by fumarylacetoacetate (FAA) hydrolase: U0030_13055.

[Further reactions]
- 5-Carboxymethyl-2-hydroxymuconate <=> 5-Carboxy-2-oxohept-3-enedioate (R04379, EC 5.3.3.10). Catalysed by 5-carboxymethyl-2-hydroxymuconate isomerase: U0030_09510.
- 2,5-Dihydroxybenzoate => Maleylpyruvate. 2,5-Dihydroxybenzoate + Oxygen <=> Maleylpyruvate (R02656, EC 1.13.11.4). Catalysed by gentisate 1,2-dioxygenase: gtdA (U0030_10905).
- 3-Fumarylpyruvate => Pyruvate + Fumarate. 3-Fumarylpyruvate + H2O <=> Fumarate + Pyruvate (R01085, EC 3.7.1.20). Catalysed by fumarylpyruvate hydrolase: U0030_10900, U0030_15325.
- Succinate semialdehyde => Succinate. Succinate semialdehyde + NAD+ + H2O <=> Succinate + NADH + H+ (R00713, EC 1.2.1.16). Catalysed by succinate-semialdehyde dehydrogenase / glutarate-semialdehyde dehydrogenase: U0030_01595.
- Succinate semialdehyde => Succinate. Succinate semialdehyde + NADP+ + H2O <=> Succinate + NADPH + H+ (R00714, EC 1.2.1.16, 1.2.1.79). Catalysed by succinate-semialdehyde dehydrogenase / glutarate-semialdehyde dehydrogenase: U0030_01595.
- 3,4-Dihydroxyphenylethyleneglycol <=> 3,4-Dihydroxymandelaldehyde. 3,4-Dihydroxyphenylethyleneglycol + NAD+ <=> 3,4-Dihydroxymandelaldehyde + NADH + H+ (R04880, EC 1.1.1.1). Catalysed by S-(hydroxymethyl)glutathione dehydrogenase / alcohol dehydrogenase: U0030_01485; alcohol dehydrogenase, propanol-preferring: adhP (U0030_05770).

[Modules complete in this genome]
- Tyrosine degradation, tyrosine => homogentisate (M00044)
